A KEGG organism pathway
Organism: Papilio xuthus (Asian swallowtail) (Eukaryotes > Animals > Insects > Lepidoptera)
Genes are placed on KEGG's reference pathway by orthology. The organism may not use every step.

[Reaction sequence 1]
1. Tetrahydrofolate <=> 5,10-Methylenetetrahydrofolate. 5,10-Methylenetetrahydrofolate + Glycine + H2O <=> Tetrahydrofolate + L-Serine (R00945, EC 2.1.2.1). Catalysed by glycine hydroxymethyltransferase: Shmt (106118946).
2. 5,10-Methylenetetrahydrofolate <=> 5,10-Methenyltetrahydrofolate. 5,10-Methylenetetrahydrofolate + NADP+ <=> 5,10-Methenyltetrahydrofolate + NADPH (R01220, EC 1.5.1.5). Catalysed by methylenetetrahydrofolate dehydrogenase (NADP+) / methenyltetrahydrofolate cyclohydrolase / formyltetrahydrofolate synthetase: pug (106120123). Alternatively: 5,10-Methylenetetrahydrofolate + NAD+ <=> 5,10-Methenyltetrahydrofolate + NADH (R01218, EC 1.5.1.15). Catalysed by methylenetetrahydrofolate dehydrogenase(NAD+) / 5,10-methenyltetrahydrofolate cyclohydrolase: Nmdmc (106119313).
3. 5,10-Methenyltetrahydrofolate <=> 10-Formyltetrahydrofolate. 5,10-Methenyltetrahydrofolate + H2O <=> 10-Formyltetrahydrofolate + H+ (R01655, EC 3.5.4.9). Catalysed by methylenetetrahydrofolate dehydrogenase (NADP+) / methenyltetrahydrofolate cyclohydrolase / formyltetrahydrofolate synthetase: pug; methylenetetrahydrofolate dehydrogenase(NAD+) / 5,10-methenyltetrahydrofolate cyclohydrolase: Nmdmc.
4. 10-Formyltetrahydrofolate <=> Tetrahydrofolate. Tetrahydrofolate + Formate + ATP <=> ADP + Orthophosphate + 10-Formyltetrahydrofolate (R00943, EC 6.3.4.3). Catalysed by methylenetetrahydrofolate dehydrogenase (NADP+) / methenyltetrahydrofolate cyclohydrolase / formyltetrahydrofolate synthetase: pug.

[Reaction sequence 2]
1. L-Methionine => S-Adenosyl-L-methionine. Orthophosphate + Diphosphate + S-Adenosyl-L-methionine <=> ATP + L-Methionine + H2O (R00177, EC 2.5.1.6). Catalysed by S-adenosylmethionine synthetase: Sam-S (106115776).
2. S-Adenosyl-L-methionine => S-Adenosyl-L-homocysteine. S-Adenosyl-L-methionine + DNA cytosine <=> S-Adenosyl-L-homocysteine + 5-Methylcytosine in DNA (R04858, EC 2.1.1.37). Catalysed by DNA (cytosine-5)-methyltransferase 1: Dnmt1 (106115460).
3. S-Adenosyl-L-homocysteine => L-Homocysteine. S-Adenosyl-L-homocysteine + H2O <=> Adenosine + L-Homocysteine (R00192, EC 3.13.2.1). Catalysed by adenosylhomocysteinase: Ahcy (106118223), 106124825.
4. L-Serine + L-Homocysteine => L-Cystathionine. L-Serine + L-Homocysteine <=> L-Cystathionine + H2O (R01290, EC 4.2.1.22). Catalysed by cystathionine beta-synthase: 106120207.

[Further reactions]
Sarcosine => Glycine. Sarcosine + Tetrahydrofolate + Electron-transferring flavoprotein <=> Glycine + 5,10-Methylenetetrahydrofolate + Reduced electron-transferring flavoprotein (R00611, EC 1.5.8.3). Catalysed by sarcosine dehydrogenase: Sardh (106117377).
L-Cystathionine => L-Cysteine. L-Cystathionine + H2O <=> L-Cysteine + Ammonia + 2-Oxobutanoate (R01001, EC 4.4.1.1). Catalysed by cystathionine gamma-lyase: Cth (106124593).
Betaine aldehyde => Betaine. Betaine aldehyde + NAD+ + H2O <=> Betaine + NADH + 2 H+ (R02565, EC 1.2.1.8). Catalysed by aldehyde dehydrogenase family 7 member A1: Aldh7A1 (106127152).
Betaine aldehyde => Betaine. Betaine aldehyde + NADP+ + H2O <=> Betaine + NADPH + 2 H+ (R02566, EC 1.2.1.8). Catalysed by aldehyde dehydrogenase family 7 member A1: Aldh7A1.
Tetrahydrofolate <=> 5,10-Methylenetetrahydrofolate. [Protein]-S8-aminomethyldihydrolipoyllysine + Tetrahydrofolate <=> Dihydrolipoylprotein + 5,10-Methylenetetrahydrofolate + Ammonia (R04125, EC 2.1.2.10). Catalysed by glycine cleavage system T protein (aminomethyltransferase): 106116806.
5,10-Methylenetetrahydrofolate <=> Dihydrofolate. dUMP + 5,10-Methylenetetrahydrofolate <=> Dihydrofolate + dTMP (R02101, EC 2.1.1.45). Catalysed by thymidylate synthase: Tyms (106123309).
Dihydrofolate <=> Tetrahydrofolate. Tetrahydrofolate + NAD+ <=> Dihydrofolate + NADH + H+ (R00936, EC 1.5.1.3). Catalysed by dihydrofolate reductase: Dhfr (106124334).
Dihydrofolate <=> Tetrahydrofolate. Tetrahydrofolate + NADP+ <=> Dihydrofolate + NADPH + H+ (R00939, EC 1.5.1.3). Catalysed by dihydrofolate reductase: Dhfr.
5,10-Methenyltetrahydrofolate => Folinic acid. Folinic acid <=> 5,10-Methenyltetrahydrofolate + H2O (R02300, EC 2.1.2.10). Catalysed by glycine cleavage system T protein (aminomethyltransferase): 106116806.
Folinic acid => 5,10-Methenyltetrahydrofolate. ATP + Folinic acid + H+ <=> ADP + Orthophosphate + 5,10-Methenyltetrahydrofolate (R02301, EC 6.3.3.2). Catalysed by 5-formyltetrahydrofolate cyclo-ligase: Mthfs (106114036).
5,10-Methenyltetrahydrofolate => Tetrahydrofolate. 5'-Phosphoribosylglycinamide + 5,10-Methenyltetrahydrofolate + H2O <=> 5'-Phosphoribosyl-N-formylglycinamide + Tetrahydrofolate (R04326, EC 2.1.2.2). Catalysed by phosphoribosylamine--glycine ligase / phosphoribosylglycinamide formyltransferase / phosphoribosylformylglycinamidine cyclo-ligase: Gart (106115479).
10-Formyltetrahydrofolate => Tetrahydrofolate. 10-Formyltetrahydrofolate + NADP+ + H2O <=> Tetrahydrofolate + CO2 + NADPH + H+ (R00941, EC 1.5.1.6). Catalysed by formyltetrahydrofolate dehydrogenase: 106117866.
10-Formyltetrahydrofolate <=> Tetrahydrofolate. 10-Formyltetrahydrofolate + 5'-Phosphoribosylglycinamide <=> Tetrahydrofolate + 5'-Phosphoribosyl-N-formylglycinamide (R04325, EC 2.1.2.2). Catalysed by phosphoribosylamine--glycine ligase / phosphoribosylglycinamide formyltransferase / phosphoribosylformylglycinamidine cyclo-ligase: Gart.
10-Formyltetrahydrofolate <=> Tetrahydrofolate. 10-Formyltetrahydrofolate + 1-(5'-Phosphoribosyl)-5-amino-4-imidazolecarboxamide <=> Tetrahydrofolate + 1-(5'-Phosphoribosyl)-5-formamido-4-imidazolecarboxamide (R04560, EC 2.1.2.3). Catalysed by phosphoribosylaminoimidazolecarboxamide formyltransferase / IMP cyclohydrolase: 106115855.
Glycine + S-Adenosyl-L-methionine => Sarcosine + S-Adenosyl-L-homocysteine. S-Adenosyl-L-methionine + Glycine <=> S-Adenosyl-L-homocysteine + Sarcosine (R00367, EC 2.1.1.20). Catalysed by glycine N-methyltransferase: 106113478.
L-Homocysteine => L-Methionine. S-Methyl-L-methionine + L-Homocysteine <=> 2 L-Methionine (R11063, EC 2.1.1.10). Catalysed by homocysteine S-methyltransferase: 106114319, 106127741.
Folate => Tetrahydrofolate. Tetrahydrofolate + 2 NAD+ <=> Folate + 2 NADH + 2 H+ (R00937, EC 1.5.1.3). Catalysed by dihydrofolate reductase: Dhfr.
Folate => Tetrahydrofolate. Tetrahydrofolate + 2 NADP+ <=> Folate + 2 NADPH + 2 H+ (R00940, EC 1.5.1.3). Catalysed by dihydrofolate reductase: Dhfr.
Folate <=> Dihydrofolate. Dihydrofolate + NAD+ <=> Folate + NADH + H+ (R02235, EC 1.5.1.3). Catalysed by dihydrofolate reductase: Dhfr.
Folate <=> Dihydrofolate. Dihydrofolate + NADP+ <=> Folate + NADPH + H+ (R02236, EC 1.5.1.3). Catalysed by dihydrofolate reductase: Dhfr.

[Other genes on the map]
106125369: glycine dehydrogenase (decarboxylating), mitochondrial [K00281; EC 1.4.4.2]
DLDH (106125487): dihydrolipoyl dehydrogenase [K00382; EC 1.8.1.4]
106113878: glycine cleavage system H protein-like [K02437]
ppl (106121192): glycine cleavage system H protein, mitochondrial isoform X1 [K02437]

The pathway described above: One carbon pool by folate - Papilio xuthus (Asian swallowtail)
KEGG pathway pxu00670
Class: Metabolism > Metabolism of cofactors and vitamins

[Modules complete in this genome]
Methionine degradation (M00035)
C1-unit interconversion, eukaryotes (M00141)
Cysteine biosynthesis, homocysteine + serine => cysteine (M00338)
Glycine cleavage system (M00621)
